Pathway: Vitamin B6 metabolism - Parabacteroides merdae
KEGG pathway pmer00750
Organism: Parabacteroides merdae (Prokaryotes > Bacteria > Bacteroidota > Parabacteroides)
Genes are placed on KEGG's reference pathway by orthology. The organism may not use every step.
Class: Metabolism > Metabolism of cofactors and vitamins

## Reactions
- 4-Phospho-D-erythronate <=> 2-Oxo-3-hydroxy-4-phosphobutanoate. 4-Phospho-D-erythronate + NAD+ <=> 2-Oxo-3-hydroxy-4-phosphobutanoate + NADH + H+ (R04210, EC 1.1.1.290). Catalysed by erythronate-4-phosphate dehydrogenase: pdxB (INE87_02476).
- 2-Oxo-3-hydroxy-4-phosphobutanoate <=> O-Phospho-4-hydroxy-L-threonine. O-Phospho-4-hydroxy-L-threonine + 2-Oxoglutarate <=> 2-Oxo-3-hydroxy-4-phosphobutanoate + L-Glutamate (R05085, EC 2.6.1.52). Catalysed by phosphoserine aminotransferase: serC (INE87_01722).
- 3-Amino-2-oxopropyl phosphate => Pyridoxine phosphate. 3-Amino-2-oxopropyl phosphate + 1-Deoxy-D-xylulose 5-phosphate <=> Pyridoxine phosphate + Orthophosphate + 2 H2O (R05838, EC 2.6.99.2). Catalysed by pyridoxine 5-phosphate synthase: pdxJ (INE87_01458).
- O-Phospho-4-hydroxy-L-threonine => 4-Hydroxy-L-threonine. O-Phospho-4-hydroxy-L-threonine + H2O <=> 4-Hydroxy-L-threonine + Orthophosphate (R05086, EC 4.2.3.1). Catalysed by threonine synthase: thrC (INE87_01485).
- Pyridoxal => Pyridoxal phosphate. ATP + Pyridoxal <=> ADP + Pyridoxal phosphate (R00174, EC 2.7.1.35). Catalysed by pyridoxine kinase: pdxK (INE87_01277).
- Pyridoxine => Pyridoxine phosphate. ATP + Pyridoxine <=> ADP + Pyridoxine phosphate (R01909, EC 2.7.1.35). Catalysed by pyridoxine kinase: pdxK.
- Pyridoxamine => Pyridoxamine phosphate. ATP + Pyridoxamine <=> ADP + Pyridoxamine phosphate (R02493, EC 2.7.1.35). Catalysed by pyridoxine kinase: pdxK.
